RNA biosynthesis > RNA polymerase II-dependent transcription > transcription elongation > ELONGATOR transcription elongation complex > component ELP5
Trochodendron aralioides, MapMan bin assignment (PLAZA 5.0)

Identifier: 15.3.5.2.5
Parent bin: RNA biosynthesis > RNA polymerase II-dependent transcription > transcription elongation > ELONGATOR transcription elongation complex

Genes assigned to this bin (1):
- TAR629G2682
